Organism: Homo sapiens
Evidence: text mining, prediction, high-throughput screens or automatic expansion of pathway diagrams; not curated as such by hand

Text-mined or predicted regulation:
- Transcription factors without a cited paper, each regulates transcription of [this gene product]: NFE2, USF2 [ENCODE]

Target: hsa-miR-497-3p
Identifier: MIMAT0004768